Wybutosine-tRNA(Phe) biosynthesis in Oncorhynchus kisutch

Class: tRNA modification. Proteins placed by automatic annotation (unreviewed entries).

Member: tRNA(Phe) 7-[(3-amino-3-carboxypropyl)-4-demethylwyosine(37)-N(4)]-methyltransferase (EC 2.1.1.282). Genes: TYW3 (A0A8C7IF27)
  4-demethyl-7-[(3S)-3-amino-3-carboxypropyl]wyosine(37) in tRNA(Phe) + S-adenosyl-L-methionine = 7-[(3S)-3-amino-3-carboxypropyl]wyosine(37) in tRNA(Phe) + S-adenosyl-L-homocysteine + H(+) [RHEA:36635]
Other members. Genes: ENSOKIG00005004733.1 (A0A8C7D0J6)
